# Cell wall organisation > cellulose > cellulose synthase complex (CSC) > CSC trafficking

Organism: Avicennia marina
Source: MapMan bin assignment (PLAZA 5.0)

Cell wall organisation > cellulose > cellulose synthase complex (CSC) > CSC trafficking > regulatory protein (SHOU4) (4):
MSTRG.16015 MSTRG.9556 MSTRG.26547 MSTRG.10439

Cell wall organisation > cellulose > cellulose synthase complex (CSC) > CSC trafficking > regulatory protein (PATROL1) (1):
MSTRG.20504

Identifier: 21.1.1.3
Parent bin: Cell wall organisation > cellulose > cellulose synthase complex (CSC)
Child terms with annotated genes: Cell wall organisation > cellulose > cellulose synthase complex (CSC) > CSC trafficking > regulatory protein (SHOU4) (4); Cell wall organisation > cellulose > cellulose synthase complex (CSC) > CSC trafficking > regulatory protein (PATROL1) (1)
